EMBL GEMs Pediococcus claussenii ATCC BAA 344: Glycerolipid metabolism
Organism: Pediococcus claussenii ATCC BAA 344
3 reactions and 6 genes.
The model file names no subsystems; reactions are grouped by the subsystem or pathway that their identifiers have in BiGG, VMH, KEGG or MetaCyc, so a group may be only a fragment of its pathway.

reaction | equation | compartment | EC | gene rule | PMID
Alcohol dehydrogenase  glycerol  NADP | D-Glyceraldehyde + H+ + Nicotinamide adenine dinucleotide phosphate - reduced -> Glycerol + Nicotinamide adenine dinucleotide phosphate | cytosol | 1.1.1.72 | WP_014214899.1 | -
Glycerol dehydratase | Glycerol -> H2O + 3-Hydroxypropanal | cytosol | 4.2.1.30 | WP_014215800.1 and WP_014215801.1 and WP_014215802.1 | -
Dihydroxyacetone kinase | ATP + Dihydroxyacetone -> ADP + Dihydroxyacetone phosphate + H+ | cytosol | 2.7.1.29 | WP_014214767.1 or WP_014216145.1 | -

Genes: WP_014214899.1, WP_014214767.1, WP_014216145.1, WP_014215800.1, WP_014215801.1, WP_014215802.1